UDP-alpha-D-glucuronate biosynthesis in Acetobacter pasteurianus NBRC 3278

Class: Nucleotide-sugar biosynthesis. Proteins placed by automatic annotation (unreviewed entries).

Sub-pathway: UDP-alpha-D-glucuronate from UDP-alpha-D-glucose
Step 1 of 1: UDP-glucose 6-dehydrogenase (EC 1.1.1.22). Genes: ugd (NBRC3278_1667, A0A401X404)
  UDP-alpha-D-glucose + 2 NAD(+) + H2O = UDP-alpha-D-glucuronate + 2 NADH + 3 H(+) [RHEA:23596]
